One subsystem of EMBL GEMs Corynebacterium xerosis NBRC 16721, a genome-scale metabolic model of Corynebacterium xerosis NBRC 16721: 3 reactions and 2 genes.
The model file names no subsystems; reactions are grouped by the subsystem or pathway that their identifiers have in BiGG, VMH, KEGG or MetaCyc, so a group may be only a fragment of its pathway.

1. Beta-fructofuranosidase
   H2O + Alpha,alpha'-Trehalose 6-phosphate -> D-Fructose + D-Glucose 6-phosphate  (cytosol)

2. Alpha glucosidase, EC 3.2.1.20
   H2O + Maltose -> 2 D-Glucose  (cytosol)
   Genes: WP_082718964.1

3. Maltose phosphorylase, EC 2.4.1.8
   Maltose + Phosphate -> D-Glucose + Beta D Glucose 1 phosphate  (cytosol)
   Genes: WP_082719234.1

Genes: WP_082718964.1, WP_082719234.1

Subsystem: Starch and sucrose metabolism